One subsystem of EMBL GEMs Muricauda antarctica CGMCC 1 12174, a genome-scale metabolic model of Muricauda antarctica CGMCC 1 12174: 4 reactions and 5 genes.
The model file names no subsystems; reactions are grouped by the subsystem or pathway that their identifiers have in BiGG, VMH, KEGG or MetaCyc, so a group may be only a fragment of its pathway.

1. Hydroxyacylglutathione hydrolase, EC 3.1.2.6
   H2O + (R)-S-Lactoylglutathione → Reduced glutathione + H+ + D-Lactate  (cytosol)
   Genes: WP_072880811.1

2. Methylglyoxal synthase, EC 4.2.3.3
   Dihydroxyacetone phosphate → Methylglyoxal + Phosphate  (cytosol)
   Genes: WP_072882326.1 (can also be spontaneous)

3. Aldose reductase (methylglyoxal), EC 1.1.1.-
   H+ + Methylglyoxal + Nicotinamide adenine dinucleotide phosphate - reduced → Acetol + Nicotinamide adenine dinucleotide phosphate  (cytosol)
   Genes: WP_072876235.1 or WP_072878763.1

4. L-Lactaldehyde:NADP+ 1-oxidoreductase, EC 1.2.1.49
   H+ + Methylglyoxal + Nicotinamide adenine dinucleotide phosphate - reduced → L-Lactaldehyde + Nicotinamide adenine dinucleotide phosphate  (cytosol)
   Genes: WP_072880059.1

Subsystem: Methylglyoxal Metabolism